Ascorbate and aldarate metabolism - Pulveribacter suum
KEGG pathway melm00053
Organism: Pulveribacter suum (Prokaryotes > Bacteria > Betaproteobacteria > Pulveribacter)
Projected from a reference pathway through KEGG orthologs, so not all of it need apply to this organism.
Class: Metabolism > Carbohydrate metabolism

Reactions
- UDP-glucose => UDP-glucuronate. UDP-glucose + H2O + 2 NAD+ <=> UDP-glucuronate + 2 NADH + 2 H+ (R00286, EC 1.1.1.22). Catalysed by UDPglucose 6-dehydrogenase: C7H73_05965.
- D-Glucuronolactone <=> D-Glucarate. D-Glucuronolactone + NAD+ + 2 H2O <=> D-Glucarate + NADH + H+ (R02957, EC 1.2.1.3). Catalysed by aldehyde dehydrogenase (NAD+): C7H73_09760.
- 2,5-Dioxopentanoate <=> 2-Oxoglutarate. 2,5-Dioxopentanoate + NADP+ + H2O <=> 2-Oxoglutarate + NADPH + H+ (R00264, EC 1.2.1.3). Catalysed by aldehyde dehydrogenase (NAD+): C7H73_09760.
